Organism: Paraburkholderia ultramafica. Proteins placed by automatic annotation (unreviewed entries).

Sub-pathway: L-tryptophan from chorismate
Step 1 of 5: anthranilate synthase (EC 4.1.3.27). Genes: trpE (LMG28614_04072, A0A6S7BP79)
  chorismate + L-glutamine = anthranilate + pyruvate + L-glutamate + H(+) [RHEA:21732]
Step 2 of 5: anthranilate phosphoribosyltransferase (EC 2.4.2.18). Genes: trpD (LMG28614_04070, A0A6S7CQ09)
  N-(5-phospho-beta-D-ribosyl)anthranilate + diphosphate = 5-phospho-alpha-D-ribose 1-diphosphate + anthranilate [RHEA:11768]
Step 3 of 5: phosphoribosylanthranilate isomerase (EC 5.3.1.24). Genes: trpF (LMG28614_05439, A0A6S7BT39)
  N-(5-phospho-beta-D-ribosyl)anthranilate = 1-(2-carboxyphenylamino)-1-deoxy-D-ribulose 5-phosphate [RHEA:21540]
Step 4 of 5: indole-3-glycerol-phosphate synthase (EC 4.1.1.48). Genes: trpC (LMG28614_04069, A0A6S7BC23)
  1-(2-carboxyphenylamino)-1-deoxy-D-ribulose 5-phosphate + H(+) = (1S,2R)-1-C-(indol-3-yl)glycerol 3-phosphate + CO2 + H2O [RHEA:23476]
Step 5 of 5: tryptophan synthase (EC 4.2.1.20). Genes: trpA (LMG28614_05442, A0A6S7BIR0), trpB (LMG28614_05440, A0A6S7BK51)
  (1S,2R)-1-C-(indol-3-yl)glycerol 3-phosphate + L-serine = D-glyceraldehyde 3-phosphate + L-tryptophan + H2O [RHEA:10532]

Pathway: L-tryptophan biosynthesis (amino-acid biosynthesis) in Paraburkholderia ultramafica.
